L-arginine degradation via ADI pathway in Pseudomonas jilinensis

Class: Amino-acid degradation. Proteins placed by automatic annotation (unreviewed entries).

Sub-pathway: carbamoyl phosphate from L-arginine
Step 1 of 2: arginine deiminase (EC 3.5.3.6). Genes: arcA (C2846_01495, A0A396S9T4)
  L-arginine + H2O = L-citrulline + NH4(+) [RHEA:19597]
